Inorganic Ion Transport and Metabolism in Alloactinosynnema iranicum IBRC M 10403
Subsystem of EMBL GEMs Alloactinosynnema iranicum IBRC M 10403, a genome-scale metabolic model of Alloactinosynnema iranicum IBRC M 10403. It holds 27 reactions and 20 genes.
The model file names no subsystems; reactions are grouped by the subsystem or pathway that their identifiers have in BiGG, VMH, KEGG or MetaCyc, so a group may be only a fragment of its pathway.

1. Cuprous Oxidase (Cu+1), EC 1.16.3
   4 Cu+ + 4 H+ + O2 => 4 Cu2+ + 2 H2O  (periplasm)
   Genes: WP_091448515.1 or WP_091452595.1

2. Glycosyl transferase
   Enterochelin + UDPglucose => H+ + UDP + Enterobactin monoglycosylated  (cytosol)
   Genes: WP_091455314.1

3. Glycosyl transferase
   UDPglucose + Enterobactin monoglycosylated => H+ + UDP + Salmochelin-S4  (cytosol)
   Genes: WP_091455314.1

4. FMNH2-dependent monooxygenase (methanesulfonate), EC 1.14.14.5
   Reduced FMN + Methanesulfonate + O2 => Formaldehyde + FMN + H+ + H2O + Sulfite  (cytosol)
   Genes: WP_091449843.1

5. FMNH2-dependent monooxygenase (butanesulfonate), EC 1.14.14.5
   Butanesulfonate + Reduced FMN + O2 => Butanal + FMN + H+ + H2O + Sulfite  (cytosol)
   Genes: WP_091449843.1

6. Enterochelin transport (secretion periplasm)
   Enterochelin [periplasm] + H+ [periplasm] => H+ [cytosol] + Enterochelin [extracellular space]

7. Magnesium (Mg+2) ABC transporter (ubtake, periplasm), EC 3.6.3.2
   ATP [cytosol] + H2O [cytosol] + Magnesium [periplasm] => ADP [cytosol] + H+ [cytosol] + Magnesium [cytosol] + Phosphate [cytosol]
   Genes: WP_091447780.1

8. Sodium proton antiporter (H:NA is 2) (periplasm)
   Sodium [cytosol] + 2 H+ [periplasm] => 2 H+ [cytosol] + Sodium [periplasm]
   Genes: WP_091457155.1

9. Sodium transport out via proton antiport (cytoplasm to periplasm)
   Sodium [cytosol] + H+ [periplasm] => H+ [cytosol] + Sodium [periplasm]
   Genes: WP_091448268.1 or WP_091453725.1

10. Ammonia reversible transport (periplasm)
   Ammonium [periplasm] <=> Ammonium [cytosol]
   Genes: none (spontaneous)

11. Nitrate transport in via nitrite antiport (periplasm)
   Nitrite [cytosol] + Nitrate [periplasm] => Nitrate [cytosol] + Nitrite [periplasm]
   Genes: WP_091450521.1

12. O2 transport via diffusion (periplasm)
   O2 [periplasm] <=> O2 [cytosol]
   Genes: none (spontaneous)

13. Phosphate reversible transport via symport (periplasm)
   H+ [periplasm] + Phosphate [periplasm] <=> H+ [cytosol] + Phosphate [cytosol]

14. Salmochelin S4 transport secretion periplasm
   H+ [periplasm] + Salmochelin-S4 [periplasm] => H+ [cytosol] + Salmochelin-S4 [extracellular space]

15. Cobalt (Co+2) transport out via proton antiport (periplasm)
   Co2+ [cytosol] + H+ [periplasm] => H+ [cytosol] + Co2+ [periplasm]
   Genes: WP_091449161.1 or WP_091456305.1

16. Cobalt transport in via permease (no H+)
   Co2+ [periplasm] => Co2+ [cytosol]

17. Iron (II) transport via ABC system (periplasm)
   ATP [cytosol] + H2O [cytosol] + Fe2+ [periplasm] => ADP [cytosol] + Fe2+ [cytosol] + H+ [cytosol] + Phosphate [cytosol]
   Genes: WP_091449374.1

18. Iron (Fe+2) transport out via proton antiport (periplasm)
   Fe2+ [cytosol] + H+ [periplasm] => H+ [cytosol] + Fe2+ [periplasm]
   Genes: WP_091456305.1

19. Ferroxidase, EC 1.16.3.1
   4 Fe2+ + 4 H+ + O2 => 4 Fe3+ + 2 H2O  (periplasm)
   Genes: WP_091448515.1 or WP_091452595.1

20. Potassium transport in via proton symport (periplasm)
   H+ [periplasm] + Potassium [periplasm] => H+ [cytosol] + Potassium [cytosol]
   Genes: WP_091449269.1 or WP_091450506.1

21. Potassium transport out via proton antiport (periplasm)
   Potassium [cytosol] + H+ [periplasm] => H+ [cytosol] + Potassium [periplasm]
   Genes: WP_091450506.1

22. Manganese (Mn+2) transport out via proton antiport (periplasm)
   Mn2+ [cytosol] + H+ [periplasm] => H+ [cytosol] + Mn2+ [periplasm]
   Genes: WP_091449161.1 or WP_091456305.1

23. Manganese Mn2 transport via ABC system periplasm, EC 3.6.3.35
   ATP [cytosol] + H2O [cytosol] + Mn2+ [periplasm] => ADP [cytosol] + H+ [cytosol] + Mn2+ [cytosol] + Phosphate [cytosol]
   Genes: WP_091449426.1 and WP_091456700.1 and WP_091456706.1

24. Nickle (Ni+2) transport out via proton antiport (periplasm)
   Nickel [cytosol] + H+ [periplasm] => H+ [cytosol] + Nickel [periplasm]
   Genes: WP_091449161.1 or WP_091456305.1

25. Nickel transport via ABC system (uptake, periplasm), EC 3.6.3.24
   ATP [cytosol] + H2O [cytosol] + Nickel [periplasm] => ADP [cytosol] + H+ [cytosol] + Nickel [cytosol] + Phosphate [cytosol]
   Genes: WP_091448109.1 and WP_091448113.1 and WP_091448777.1

26. Zinc (Zn+2) transport out via proton antiport (periplasm)
   Zinc [cytosol] + H+ [periplasm] => H+ [cytosol] + Zinc [periplasm]
   Genes: WP_091449161.1 or WP_091456305.1

27. Zinc (Zn+2) transport via ABC system (periplasm), EC 3.6.3.5
   ATP [cytosol] + H2O [cytosol] + Zinc [periplasm] => ADP [cytosol] + H+ [cytosol] + Phosphate [cytosol] + Zinc [cytosol]
   Genes: WP_091449426.1 and WP_091456700.1 and WP_091456706.1

Genes: WP_091449161.1, WP_091456305.1, WP_091448515.1, WP_091452595.1, WP_091455314.1, WP_091449843.1, WP_091449374.1, WP_091449269.1, WP_091450506.1, WP_091447780.1, WP_091449426.1, WP_091456700.1, WP_091456706.1, WP_091457155.1, WP_091448268.1, WP_091453725.1, WP_091448109.1, WP_091448113.1, WP_091448777.1, WP_091450521.1